Molybdopterin biosynthesis in Loxodonta africana

Class: Cofactor biosynthesis. Proteins placed by automatic annotation (unreviewed entries).

Member: molybdopterin synthase (EC 2.8.1.12). Genes: MOCS2 (G5E7D1)
  2 [molybdopterin-synthase sulfur-carrier protein]-C-terminal-Gly-aminoethanethioate + cyclic pyranopterin phosphate + H2O = molybdopterin + 2 [molybdopterin-synthase sulfur-carrier protein]-C-terminal Gly-Gly + 2 H(+) [RHEA:26333]
Member: molybdopterin molybdotransferase (EC 2.10.1.1); molybdopterin adenylyltransferase (EC 2.7.7.75). Genes: ENSLAFG00000008524.3 (G3T201)
  adenylyl-molybdopterin + molybdate = Mo-molybdopterin + AMP + H(+) [RHEA:35047]
  molybdopterin + ATP + H(+) = adenylyl-molybdopterin + diphosphate [RHEA:31331]
Member: molybdopterin-synthase adenylyltransferase (EC 2.7.7.80); molybdopterin synthase sulfurtransferase (EC 2.8.1.11). Genes: MOCS3 (G3TPH1)
  [molybdopterin-synthase sulfur-carrier protein]-C-terminal Gly-Gly + ATP + H(+) = [molybdopterin-synthase sulfur-carrier protein]-C-terminal Gly-Gly-AMP + diphosphate [RHEA:43616]
  [molybdopterin-synthase sulfur-carrier protein]-C-terminal Gly-Gly-AMP + S-sulfanyl-L-cysteinyl-[cysteine desulfurase] + AH2 = [molybdopterin-synthase sulfur-carrier protein]-C-terminal-Gly-aminoethanethioate + L-cysteinyl-[cysteine desulfurase] + A + AMP + 2 H(+) [RHEA:48612]
Member: cyclic pyranopterin monophosphate synthase (EC 4.6.1.17); GTP 3',8-cyclase (EC 4.1.99.22). Genes: MOCS1 (G3T1K5)
  (8S)-3',8-cyclo-7,8-dihydroguanosine 5'-triphosphate = cyclic pyranopterin phosphate + diphosphate [RHEA:49580]
  GTP + AH2 + S-adenosyl-L-methionine = (8S)-3',8-cyclo-7,8-dihydroguanosine 5'-triphosphate + 5'-deoxyadenosine + L-methionine + A + H(+) [RHEA:49576]
